Monobactam biosynthesis - Desulfovibrio falkowii
KEGG pathway dfk00261
Organism: Desulfovibrio falkowii (Prokaryotes > Bacteria > Thermodesulfobacteriota > Desulfovibrio)
The steps and any description are KEGG's general ones. This genome's genes are matched to them by orthology.
Only part of this genome's gene assignments is listed here.
Class: Metabolism > Biosynthesis of other secondary metabolites

Monobactams are beta-lactam antibiotics containing a monocyclic beta-lactam nucleus, which is structurally different from penicillin and cephalosporin core structures with another fused ring. This diagram shows biosynthesis of nocardicin A, a naturally occurring monobactam, via the pentapeptide formed by condensation of L-4-hydroxyphenylglycine (L-pHPG), L-arginine and L-serine. Other naturally occurring monobactams are also shown but the biosynthetic pathway is not yet fully characterized. Sulfazecin and other 3-aminomonobactamic acid derivatives are derived from serine or threonine, and tabtoxinine-beta-lactam is a phytotoxin. Aztreonam, a synthetic monobactam originally isolated as SQ 26,180 from Chromobacterium violaceum, is the first clinically used monobactam.

## Reactions
  Sulfate => Adenylyl sulfate. ATP + Sulfate <=> Diphosphate + Adenylyl sulfate (R00529, EC 2.7.7.4). Catalysed by sulfate adenylyltransferase: sat (ACF3NB_08825).
  Pyruvate + L-Aspartate 4-semialdehyde => (2S,4S)-4-Hydroxy-2,3,4,5-tetrahydrodipicolinate. L-Aspartate 4-semialdehyde + Pyruvate <=> (2S,4S)-4-Hydroxy-2,3,4,5-tetrahydrodipicolinate + H2O (R10147, EC 4.3.3.7). Catalysed by 4-hydroxy-tetrahydrodipicolinate synthase: ACF3NB_01770.
  (2S,4S)-4-Hydroxy-2,3,4,5-tetrahydrodipicolinate => 2,3,4,5-Tetrahydrodipicolinate. 2,3,4,5-Tetrahydrodipicolinate + NAD+ + H2O <=> (2S,4S)-4-Hydroxy-2,3,4,5-tetrahydrodipicolinate + NADH + H+ (R04198, EC 1.17.1.8). Catalysed by 4-hydroxy-tetrahydrodipicolinate reductase: dapB (ACF3NB_03285).
  (2S,4S)-4-Hydroxy-2,3,4,5-tetrahydrodipicolinate => 2,3,4,5-Tetrahydrodipicolinate. 2,3,4,5-Tetrahydrodipicolinate + NADP+ + H2O <=> (2S,4S)-4-Hydroxy-2,3,4,5-tetrahydrodipicolinate + NADPH + H+ (R04199, EC 1.17.1.8). Catalysed by 4-hydroxy-tetrahydrodipicolinate reductase: dapB.
